Fatty acid biosynthesis in Dicrurus megarhynchus

Class: Lipid metabolism. Proteins placed by automatic annotation (unreviewed entries).

Member: 3-hydroxyacyl-[acyl-carrier-protein] dehydratase (EC 4.2.1.59); 3-oxoacyl-[acyl-carrier-protein] reductase (EC 1.1.1.100); beta-ketoacyl-[acyl-carrier-protein] synthase I (EC 2.3.1.41); [acyl-carrier-protein] S-malonyltransferase (EC 2.3.1.39); enoyl-[acyl-carrier-protein] reductase (NADPH, Re-specific) (EC 1.3.1.39); enoyl-[acyl-carrier-protein] reductase (EC 1.3.1.104); [acyl-carrier-protein] S-acetyltransferase (EC 2.3.1.38); oleoyl-[acyl-carrier-protein] hydrolase (EC 3.1.2.14). Genes: Fasn (DICMEG_R15071, A0A7K9ZTI4)
  a (3R)-hydroxyacyl-[ACP] = a (2E)-enoyl-[ACP] + H2O [RHEA:13097]
  (3R)-hydroxydecanoyl-[ACP] = (2E)-decenoyl-[ACP] + H2O [RHEA:41860]
  a (3R)-hydroxyacyl-[ACP] + NADP(+) = a 3-oxoacyl-[ACP] + NADPH + H(+) [RHEA:17397]
  a fatty acyl-[ACP] + malonyl-[ACP] + H(+) = a 3-oxoacyl-[ACP] + holo-[ACP] + CO2 [RHEA:22836]
  holo-[ACP] + malonyl-CoA = malonyl-[ACP] + CoA [RHEA:41792]
  tetradecanoyl-[ACP] + malonyl-[ACP] + H(+) = 3-oxohexadecanoyl-[ACP] + holo-[ACP] + CO2 [RHEA:41900]
  decanoyl-[ACP] + malonyl-[ACP] + H(+) = 3-oxododecanoyl-[ACP] + holo-[ACP] + CO2 [RHEA:41868]
  hexanoyl-[ACP] + malonyl-[ACP] + H(+) = 3-oxooctanoyl-[ACP] + holo-[ACP] + CO2 [RHEA:41836]
  dodecanoyl-[ACP] + malonyl-[ACP] + H(+) = 3-oxotetradecanoyl-[ACP] + holo-[ACP] + CO2 [RHEA:41884]
  octanoyl-[ACP] + malonyl-[ACP] + H(+) = 3-oxodecanoyl-[ACP] + holo-[ACP] + CO2 [RHEA:41852]
  butanoyl-[ACP] + malonyl-[ACP] + H(+) = 3-oxohexanoyl-[ACP] + holo-[ACP] + CO2 [RHEA:41820]
  a 2,3-saturated acyl-[ACP] + NADP(+) = a (2E)-enoyl-[ACP] + NADPH + H(+) [RHEA:22564]
  (3R)-hydroxyhexadecanoyl-[ACP] = (2E)-hexadecenoyl-[ACP] + H2O [RHEA:41908]
  (3R)-hydroxytetradecanoyl-[ACP] = (2E)-tetradecenoyl-[ACP] + H2O [RHEA:41892]
  (3R)-hydroxyhexanoyl-[ACP] = (2E)-hexenoyl-[ACP] + H2O [RHEA:41828]
  3-oxodecanoyl-[ACP] + NADPH + H(+) = (3R)-hydroxydecanoyl-[ACP] + NADP(+) [RHEA:41856]
  (3R)-hydroxydodecanoyl-[ACP] = (2E)-dodecenoyl-[ACP] + H2O [RHEA:41876]
  3-oxooctanoyl-[ACP] + NADPH + H(+) = (3R)-hydroxyoctanoyl-[ACP] + NADP(+) [RHEA:41840]
  (2E)-butenoyl-[ACP] + NADPH + H(+) = butanoyl-[ACP] + NADP(+) [RHEA:41812]
  3-oxobutanoyl-[ACP] + NADPH + H(+) = (3R)-hydroxybutanoyl-[ACP] + NADP(+) [RHEA:41804]
  (3R)-hydroxybutanoyl-[ACP] = (2E)-butenoyl-[ACP] + H2O [RHEA:41808]
  3-oxohexanoyl-[ACP] + NADPH + H(+) = (3R)-hydroxyhexanoyl-[ACP] + NADP(+) [RHEA:41824]
  hexadecanoyl-[ACP] + malonyl-[ACP] + H(+) = 3-oxooctadecanoyl-[ACP] + holo-[ACP] + CO2 [RHEA:41916]
  3-oxohexadecanoyl-[ACP] + NADPH + H(+) = (3R)-hydroxyhexadecanoyl-[ACP] + NADP(+) [RHEA:41904]
  (3R)-hydroxyoctanoyl-[ACP] = (2E)-octenoyl-[ACP] + H2O [RHEA:41844]
  holo-[ACP] + acetyl-CoA = acetyl-[ACP] + CoA [RHEA:41788]
  tetradecanoyl-[ACP] + H2O = tetradecanoate + holo-[ACP] + H(+) [RHEA:30123]
  3-oxooctadecanoyl-[ACP] + NADPH + H(+) = (3R)-hydroxyoctadecanoyl-[ACP] + NADP(+) [RHEA:41920]
  (2E)-hexenoyl-[ACP] + NADPH + H(+) = hexanoyl-[ACP] + NADP(+) [RHEA:41832]
  (2E)-hexadecenoyl-[ACP] + NADPH + H(+) = hexadecanoyl-[ACP] + NADP(+) [RHEA:41912]
  (2E)-decenoyl-[ACP] + NADPH + H(+) = decanoyl-[ACP] + NADP(+) [RHEA:41864]
  (2E)-dodecenoyl-[ACP] + NADPH + H(+) = dodecanoyl-[ACP] + NADP(+) [RHEA:41880]
  acetyl-[ACP] + malonyl-[ACP] + H(+) = 3-oxobutanoyl-[ACP] + holo-[ACP] + CO2 [RHEA:41800]
  3-oxotetradecanoyl-[ACP] + NADPH + H(+) = (3R)-hydroxytetradecanoyl-[ACP] + NADP(+) [RHEA:41888]
  hexadecanoyl-[ACP] + H2O = hexadecanoate + holo-[ACP] + H(+) [RHEA:41932]
  (2E)-octadecenoyl-[ACP] + NADPH + H(+) = octadecanoyl-[ACP] + NADP(+) [RHEA:41928]
  (2E)-octenoyl-[ACP] + NADPH + H(+) = octanoyl-[ACP] + NADP(+) [RHEA:41848]
  (3R)-hydroxyoctadecanoyl-[ACP] = (2E)-octadecenoyl-[ACP] + H2O [RHEA:41924]
  3-oxododecanoyl-[ACP] + NADPH + H(+) = (3R)-hydroxydodecanoyl-[ACP] + NADP(+) [RHEA:41872]
  (2E)-tetradecenoyl-[ACP] + NADPH + H(+) = tetradecanoyl-[ACP] + NADP(+) [RHEA:41896]
Member: [acyl-carrier-protein] S-malonyltransferase (EC 2.3.1.39). Genes: Mcat (DICMEG_R00901, A0A7K9ZFM9), Rdc5 (DICMEG_R10111, A0A7K9ZMX8)
  holo-[ACP] + malonyl-CoA = malonyl-[ACP] + CoA [RHEA:41792]
Member: very-long-chain (3R)-3-hydroxyacyl-CoA dehydratase (EC 4.2.1.134). Genes: Hacd2 (DICMEG_R03536, A0A7K9Z5K2), Hacd4 (DICMEG_R12645, A0A7K9ZE15), Hacd1 (DICMEG_R01303, A0A7L0A3G6), Hacd3 (DICMEG_R08060, A0A7L0A9E7)
  a very-long-chain (3R)-3-hydroxyacyl-CoA = a very-long-chain (2E)-enoyl-CoA + H2O [RHEA:45812]
  (3R)-hydroxyhexadecanoyl-CoA = (2E)-hexadecenoyl-CoA + H2O [RHEA:39159]
